RNA polymerase in Loigolactobacillus backii TMW 1.1989

Genome GCF_001663675.1 (Bacilli); 9 of 16 orthologous groups present.

- RpoA, DNA-directed RNA polymerase, alpha subunit/40 kD subunit (COG0202): AYR53_RS06390 (WP_068225454.1, 312 aa)
- RpoB, DNA-directed RNA polymerase, beta subunit/140 kD subunit (COG0085): AYR53_RS06225 (WP_068281285.1, 1195 aa)
- RpoC, DNA-directed RNA polymerase, beta' subunit/160 kD subunit (COG0086): AYR53_RS06230 (WP_068281110.1, 1219 aa)
- RpoD, DNA-directed RNA polymerase, sigma subunit (sigma70/sigma32) (COG0568): AYR53_RS08795 (WP_068280748.1, 371 aa)
- RpoE, DNA-directed RNA polymerase specialized sigma subunit, sigma24 family (COG1595): AYR53_RS04690 (WP_068278900.1, 188 aa), AYR53_RS06585 (WP_068223023.1, 190 aa)
- RpoE, DNA-directed RNA polymerase, delta subunit (COG3343): AYR53_RS05675 (WP_238595706.1, 201 aa)
- RpoEps, DNA-dependent RNA polymerase auxiliary subunit epsilon (COG5503): AYR53_RS10320 (WP_068224796.1, 80 aa)
- RpoN, DNA-directed RNA polymerase specialized sigma subunit, sigma54 homolog (COG1508): AYR53_RS11285 (WP_068225293.1, 436 aa)
- RpoZ, DNA-directed RNA polymerase, subunit K/omega (COG1758): AYR53_RS09935 (WP_068223851.1, 84 aa)
Not found in this genome: RpoF (COG1460), FliA (COG1191), RPB5 (COG2012), RPB7 (COG1095), RPB9 (COG1594), RPB11 (COG1761), RPC10 (COG1996)
